Transport, Inner Membrane in Thaumasiovibrio occultus C4II189
Subsystem of EMBL GEMs Thaumasiovibrio occultus C4II189, a genome-scale metabolic model of Thaumasiovibrio occultus C4II189. It holds 149 reactions and 90 genes.
The model file names no subsystems; reactions are grouped by the subsystem or pathway that their identifiers have in BiGG, VMH, KEGG or MetaCyc, so a group may be only a fragment of its pathway.

reaction | equation | compartment | EC | gene rule | PMID
(R)-Propane-1,2-diol facilitated transport (periplasm) | (R)-Propane-1,2-diol [periplasm] <=> (R)-Propane-1,2-diol [cytosol] | several | - | - | -
(S)-Propane-1,2-diol facilitated transport (periplasm) | (S)-Propane-1,2-diol [periplasm] <=> (S)-Propane-1,2-diol [cytosol] | several | - | WP_086941157.1 | -
2DHGLCNkt tpp | H+ [periplasm] + 2-Dehydro-D-gluconate [periplasm] => H+ [cytosol] + 2-Dehydro-D-gluconate [cytosol] | several | - | - | -
4 hydroxyphenylacetate transport in via proton symport periplasm | H+ [periplasm] + 4-Hydroxyphenylacetate [periplasm] => H+ [cytosol] + 4-Hydroxyphenylacetate [cytosol] | several | - | WP_086937548.1 | -
5-Dehydro-D-gluconate transport via proton symport, reversible (periplasm) | 5-Dehydro-D-gluconate [periplasm] + H+ [periplasm] <=> 5-Dehydro-D-gluconate [cytosol] + H+ [cytosol] | several | - | - | -
Acetoacetate transport via proton symport  (periplasm) | Acetoacetate [periplasm] + H+ [periplasm] <=> Acetoacetate [cytosol] + H+ [cytosol] | several | - | - | -
Acetaldehyde reversible transport (periplasm) | Acetaldehyde [periplasm] <=> Acetaldehyde [cytosol] | several | - | none (spontaneous) | -
N-Acetyl-D-glucosamine transport via PEP:Pyr PTS  (periplasm) | Phosphoenolpyruvate [cytosol] + N-Acetyl-D-glucosamine [periplasm] => N-Acetyl-D-glucosamine 6-phosphate [cytosol] + Pyruvate [cytosol] | several | - | (WP_086938303.1 and WP_086939839.1 and WP_086939841.1) or (WP_086939840.1 and WP_086939841.1 and WP_086940810.1) or (WP_086938303.1 and WP_086939839.1 and WP_086939840.1 and WP_086939841.1) | -
Pyruvate reversible transport via proton symport (periplasm) | H+ [periplasm] + Pyruvate [periplasm] <=> H+ [cytosol] + Pyruvate [cytosol] | several | - | WP_086938090.1 | -
O-Acetyl-L-serine export via facilitated transport | O-Acetyl-L-serine [cytosol] => O-Acetyl-L-serine [periplasm] | several | - | WP_086940038.1 | -
Acetate reversible transport via proton symport (periplasm) | Acetate [periplasm] + H+ [periplasm] <=> Acetate [cytosol] + H+ [cytosol] | several | - | WP_086938090.1 | -
Na+/Acetate symport (periplasm) | Acetate [periplasm] + Sodium [periplasm] <=> Acetate [cytosol] + Sodium [cytosol] | several | - | WP_086938090.1 | -
Adenine transport via proton symport (reversible) (periplasm) | Adenine [periplasm] + H+ [periplasm] <=> Adenine [cytosol] + H+ [cytosol] | several | - | WP_086939823.1 | -
D-alanyl-D-alanine (DalaDala) transport via ABC system (periplasm) | ATP [cytosol] + H2O [cytosol] + D-Alanyl-D-alanine [periplasm] => ADP [cytosol] + D-Alanyl-D-alanine [cytosol] + H+ [cytosol] + Phosphate [cytosol] | several | - | (WP_086939240.1 and WP_086939241.1 and WP_086940015.1 and WP_086940016.1 and WP_086940530.1) or (WP_086939240.1 and WP_086940015.1 and WP_086940016.1 and WP_086940529.1 and WP_086940530.1) | -
L-alanine transport in via sodium symport (periplasm) | L-Alanine [periplasm] + Sodium [periplasm] => L-Alanine [cytosol] + Sodium [cytosol] | several | - | WP_086940337.1 | -
Arbutin transport via PEP:Pyr PTS (periplasm) | Phosphoenolpyruvate [cytosol] + Arbutin [periplasm] => Arbutin 6-phosphate [cytosol] + Pyruvate [cytosol] | several | - | - | -
L-arginine transport via ABC system (periplasm) | ATP [cytosol] + H2O [cytosol] + L-Arginine [periplasm] => ADP [cytosol] + L-Arginine [cytosol] + H+ [cytosol] + Phosphate [cytosol] | several | 3.6.3.21 | (WP_086937481.1 and WP_086937482.1 and WP_086937483.1 and WP_086937486.1) or (WP_086938637.1 and WP_086938638.1 and WP_086938639.1 and WP_086938640.1) | -
Arsenite transporter via sodium antiport (periplasm) | Arsenite [cytosol] + Sodium [periplasm] => Sodium [cytosol] + Arsenite [periplasm] | several | - | WP_086940451.1 | -
L-aspartate transport via ABC system (periplasm) | ATP [cytosol] + H2O [cytosol] + L-Aspartate [periplasm] => ADP [cytosol] + L-Aspartate [cytosol] + H+ [cytosol] + Phosphate [cytosol] | several | 3.6.3.21 | WP_086938637.1 and WP_086938638.1 and WP_086938639.1 and WP_086938640.1 | -
L-asparate transport via proton symport (3 H) (periplasm) | L-Aspartate [periplasm] + 3 H+ [periplasm] => L-Aspartate [cytosol] + 3 H+ [cytosol] | several | - | WP_086937830.1 or WP_086938106.1 | -
L-aspartate transport in via proton symport (periplasm) | L-Aspartate [periplasm] + H+ [periplasm] => L-Aspartate [cytosol] + H+ [cytosol] | several | - | WP_086939588.1 | -
Butyrate transport via proton symport, reversible (periplasm) | Butyrate (n-C4:0) [periplasm] + H+ [periplasm] <=> Butyrate (n-C4:0) [cytosol] + H+ [cytosol] | several | - | WP_086938090.1 | -
Butyrate transport via sodium symport (periplasm) | Butyrate (n-C4:0) [periplasm] + Sodium [periplasm] => Butyrate (n-C4:0) [cytosol] + Sodium [cytosol] | several | - | WP_086938090.1 | -
Cellobiose transport via PEPPyr PTS | Phosphoenolpyruvate [cytosol] + Cellobiose [extracellular space] => Pyruvate [cytosol] + 6pgg c [cytosol] | several | - | WP_086938310.1 and WP_086939186.1 and WP_086940630.1 | -
L-Cysteinylglycine (Cys-Gly) transport via ABC system (periplasm) | ATP [cytosol] + H2O [cytosol] + Cys-Gly [periplasm] => ADP [cytosol] + Cys-Gly [cytosol] + H+ [cytosol] + Phosphate [cytosol] | several | - | (WP_086939240.1 and WP_086939241.1 and WP_086940015.1 and WP_086940016.1 and WP_086940530.1) or (WP_086939240.1 and WP_086940015.1 and WP_086940016.1 and WP_086940529.1 and WP_086940530.1) | -
Choline transport via proton symport (periplasm) | Choline [periplasm] + H+ [periplasm] => Choline [cytosol] + H+ [cytosol] | several | - | WP_086940873.1 | -
Chitobiose transport via PEP:Pyr PTS (periplasm) | Phosphoenolpyruvate [cytosol] + N,N'-diacetylchitobiose [periplasm] => Diacetylchitobiose-6-phosphate [cytosol] + Pyruvate [cytosol] | several | - | WP_086939840.1 | -
CO2 transporter via diffusion (periplasm) | CO2 [periplasm] <=> CO2 [cytosol] | several | - | none (spontaneous) | -
L-carnitine transport via ABC system (periplasm) | ATP [cytosol] + H2O [cytosol] + L-Carnitine [periplasm] => ADP [cytosol] + L-Carnitine [cytosol] + H+ [cytosol] + Phosphate [cytosol] | several | - | WP_086939333.1 and WP_086939334.1 and WP_086939335.1 | -
L-carnitine outward transport (H+ antiport) | L-Carnitine [periplasm] + H+ [periplasm] <=> L-Carnitine [cytosol] + H+ [cytosol] | several | - | - | -
D-carnitine transport via ABC system (periplasm) | ATP [cytosol] + H2O [cytosol] + D-Carnitine [periplasm] => ADP [cytosol] + D-Carnitine [cytosol] + H+ [cytosol] + Phosphate [cytosol] | several | - | WP_086939333.1 and WP_086939334.1 and WP_086939335.1 | -
D-carnitine outward transport (H+ antiport) | D-Carnitine [periplasm] + H+ [periplasm] <=> D-Carnitine [cytosol] + H+ [cytosol] | several | - | - | -
Cytosine transport in via proton symport (periplasm) | Cytosine [periplasm] + H+ [periplasm] => Cytosine [cytosol] + H+ [cytosol] | several | - | WP_086938721.1 | -
Crotonobetaine transport via ABC system (periplasm) | ATP [cytosol] + H2O [cytosol] + Crotonobetaine [periplasm] => ADP [cytosol] + Crotonobetaine [cytosol] + H+ [cytosol] + Phosphate [cytosol] | several | - | WP_086939333.1 and WP_086939334.1 and WP_086939335.1 | -
Cronobetaine outward transport (H+ antiport) | Crotonobetaine [periplasm] + H+ [periplasm] <=> Crotonobetaine [cytosol] + H+ [cytosol] | several | - | - | -
Cytidine transport in via proton symport (periplasm) | Cytidine [periplasm] + H+ [periplasm] <=> Cytidine [cytosol] + H+ [cytosol] | several | - | - | -
Ethanol reversible transport via diffusion (periplasm) | Ethanol [periplasm] <=> Ethanol [cytosol] | several | - | none (spontaneous) | -
Formaldehyde transport via diffusion (periplasm) | Formaldehyde [periplasm] <=> Formaldehyde [cytosol] | several | - | none (spontaneous) | -
Iron (II) transport via ABC system (GTP) (periplasm) | GTP [cytosol] + H2O [cytosol] + Fe2+ [periplasm] => Fe2+ [cytosol] + GDP [cytosol] + H+ [cytosol] + Phosphate [cytosol] | several | - | WP_086940260.1 | -
Iron (III) transport via ABC system (GTP) (periplasm) | GTP [cytosol] + H2O [cytosol] + Fe3+ [periplasm] => Fe3+ [cytosol] + GDP [cytosol] + H+ [cytosol] + Phosphate [cytosol] | several | - | WP_086940260.1 | -
Enterochelin transport2 via ABC system periplasm | ATP [cytosol] + Enterochelin [cytosol] + H2O [cytosol] => ADP [cytosol] + H+ [cytosol] + Phosphate [cytosol] + Enterochelin [periplasm] | several | - | WP_086939350.1 | -
D-fructose transport via PEP:Pyr PTS (periplasm) | Phosphoenolpyruvate [cytosol] + D-Fructose [periplasm] => D-Fructose 1-phosphate [cytosol] + Pyruvate [cytosol] | several | - | (WP_086939775.1 and WP_086939777.1 and WP_086939841.1) or (WP_086939775.1 and WP_086939777.1 and WP_086939840.1 and WP_086939841.1) | -
Fumarate transport via proton symport (3 H) (periplasm) | Fumarate [periplasm] + 3 H+ [periplasm] => Fumarate [cytosol] + 3 H+ [cytosol] | several | - | WP_086937830.1 or WP_086938106.1 or WP_086940515.1 | -
Succinate:fumarate antiporter (periplasm) | Succinate [cytosol] + Fumarate [periplasm] <=> Fumarate [cytosol] + Succinate [periplasm] | several | - | WP_086937830.1 or WP_086938106.1 or WP_086940515.1 | -
Succintate transport via proton symport (3 H) (periplasm) | 3 H+ [periplasm] + Succinate [periplasm] => 3 H+ [cytosol] + Succinate [cytosol] | several | - | WP_086937830.1 or WP_086938106.1 | -
Sn-glycerol-3-phosphocholine transport via ABC system (periplasm) | ATP [cytosol] + H2O [cytosol] + Sn-Glycero-3-phosphocholine [periplasm] => ADP [cytosol] + Sn-Glycero-3-phosphocholine [cytosol] + H+ [cytosol] + Phosphate [cytosol] | several | - | - | -
Sn-glycerol-3-phosphoserine transport via ABC system (periplasm) | ATP [cytosol] + H2O [cytosol] + Glycerophosphoserine [periplasm] => ADP [cytosol] + Glycerophosphoserine [cytosol] + H+ [cytosol] + Phosphate [cytosol] | several | - | - | -
Galactitol transport via PEP:Pyr PTS (periplasm) | Phosphoenolpyruvate [cytosol] + Galactitol [periplasm] => Galactitol 1-phosphate [cytosol] + Pyruvate [cytosol] | several | - | - | -
D-glucose transport via PEP:Pyr PTS (periplasm) | Phosphoenolpyruvate [cytosol] + D-Glucose [periplasm] => D-Glucose 6-phosphate [cytosol] + Pyruvate [cytosol] | several | - | (WP_086939839.1 and WP_086939841.1) or (WP_086938303.1 and WP_086939839.1 and WP_086939841.1) or (WP_086938303.1 and WP_086939839.1 and WP_086939840.1 and WP_086939841.1) or (WP_086938923.1 and WP_086939839.1 and WP_086939840.1 and WP_086939841.1) | -
L-glutamate transport via ABC system (periplasm) | ATP [cytosol] + H2O [cytosol] + L-Glutamate [periplasm] => ADP [cytosol] + L-Glutamate [cytosol] + H+ [cytosol] + Phosphate [cytosol] | several | 3.6.3.21 | WP_086938637.1 and WP_086938638.1 and WP_086938639.1 and WP_086938640.1 | -
L-glutamate transport via proton symport, reversible (periplasm) | L-Glutamate [periplasm] + H+ [periplasm] <=> L-Glutamate [cytosol] + H+ [cytosol] | several | - | WP_086939588.1 | -
Glyceraldehyde facilitated diffusion (periplasm) | D-Glyceraldehyde [periplasm] <=> D-Glyceraldehyde [cytosol] | several | - | WP_086941157.1 | -
Glycine betaine transport via proton symport (periplasm) | Glycine betaine [periplasm] + H+ [periplasm] => Glycine betaine [cytosol] + H+ [cytosol] | several | - | - | -
Sn-Glycerol 2-phosphate transport via ABC system (periplasm) | ATP [cytosol] + H2O [cytosol] + Glycerol 2-phosphate [periplasm] => ADP [cytosol] + Glycerol 2-phosphate [cytosol] + H+ [cytosol] + Phosphate [cytosol] | several | - | - | -
Glycolate transport via proton symport, reversible (periplasm) | Glycolate [periplasm] + H+ [periplasm] <=> Glycolate [cytosol] + H+ [cytosol] | several | - | - | -
Glycerol transport via channel (periplasm) | Glycerol [cytosol] <=> Glycerol [periplasm] | several | - | WP_086941157.1 (can also be spontaneous) | -
Glycine transport in via sodium symport (periplasm) | Glycine [periplasm] + Sodium [periplasm] => Glycine [cytosol] + Sodium [cytosol] | several | - | WP_086940337.1 | -
Glutathione export via ABC system (cytoplasm to periplasm) | ATP [cytosol] + Reduced glutathione [cytosol] + H2O [cytosol] => ADP [cytosol] + H+ [cytosol] + Phosphate [cytosol] + Reduced glutathione [periplasm] | several | - | WP_086939349.1 or (WP_086938005.1 and WP_086938006.1) | -
H2O transport via diffusion (periplasm) | H2O [periplasm] <=> H2O [cytosol] | several | - | WP_086940184.1 (can also be spontaneous) | -
H2s transport (periplasm) | Hydrogen sulfide [cytosol] => Hydrogen sulfide [periplasm] | several | - | none (spontaneous) | -
Hydrogen transport diffusion (periplasm) | H2 [periplasm] <=> H2 [cytosol] | several | - | none (spontaneous) | -
Hexanoate transport via proton symport, reversible (periplasm) | H+ [periplasm] + Hexanoate (n-C6:0) [periplasm] <=> H+ [cytosol] + Hexanoate (n-C6:0) [cytosol] | several | - | - | -
L-histidine transport via ABC system (periplasm) | ATP [cytosol] + H2O [cytosol] + L-Histidine [periplasm] => ADP [cytosol] + H+ [cytosol] + L-Histidine [cytosol] + Phosphate [cytosol] | several | 3.6.3.21 | WP_086938637.1 and WP_086938638.1 and WP_086938639.1 and WP_086938640.1 | -
L-homoserineserine efflux via proton symport | L-Homoserine [cytosol] + H+ [periplasm] => H+ [cytosol] + L-Homoserine [periplasm] | several | - | WP_086937877.1 | -
L-isoleucine transport via ABC system (periplasm) | ATP [cytosol] + H2O [cytosol] + L-Isoleucine [periplasm] => ADP [cytosol] + H+ [cytosol] + L-Isoleucine [cytosol] + Phosphate [cytosol] | several | - | WP_086938637.1 and WP_086938638.1 and WP_086938639.1 and WP_086938640.1 | -
L-isoleucine reversible transport via proton symport (periplasm) | H+ [periplasm] + L-Isoleucine [periplasm] <=> H+ [cytosol] + L-Isoleucine [cytosol] | several | - | WP_086940640.1 | -
Indole transport via proton symport, irreversible (periplasm) | H+ [cytosol] + Indole [cytosol] => H+ [periplasm] + Indole [periplasm] | several | - | WP_086938728.1 or (WP_086938728.1 and WP_086938729.1) or (WP_086938728.1 and WP_086938729.1 and WP_086939729.1) | -
KDO(2)-lipid IV A transport via ABC system (periplasm) | ATP [cytosol] + H2O [cytosol] + KDO(2)-lipid IV(A) [cytosol] => ADP [cytosol] + H+ [cytosol] + Phosphate [cytosol] + KDO(2)-lipid IV(A) [periplasm] | several | - | WP_086938466.1 or WP_086940366.1 | -
L-alanyl-L-glutamate transport in via proton symport (periplasm) | L-alanine-L-glutamate [periplasm] + H+ [periplasm] => L-alanine-L-glutamate [cytosol] + H+ [cytosol] | several | - | - | -
L-leucine transport via ABC system (periplasm) | ATP [cytosol] + H2O [cytosol] + L-Leucine [periplasm] => ADP [cytosol] + H+ [cytosol] + L-Leucine [cytosol] + Phosphate [cytosol] | several | - | WP_086938637.1 and WP_086938638.1 and WP_086938639.1 and WP_086938640.1 | -
L-leucine reversible transport via proton symport (periplasm) | H+ [periplasm] + L-Leucine [periplasm] <=> H+ [cytosol] + L-Leucine [cytosol] | several | - | WP_086940640.1 | -
L-lysine transport out via proton antiport (cytoplasm to periplasm) | L-Lysine [cytosol] + H+ [periplasm] => H+ [cytosol] + L-Lysine [periplasm] | several | - | WP_086939381.1 | -
Malate transport via proton symport (3 H) (periplasm) | 3 H+ [periplasm] + L-Malate [periplasm] => 3 H+ [cytosol] + L-Malate [cytosol] | several | - | WP_086937830.1 or WP_086938106.1 | -
Maltose transport via PEP:Pyr PTS (periplasm) | Phosphoenolpyruvate [cytosol] + Maltose [periplasm] => Maltose 6'-phosphate [cytosol] + Pyruvate [cytosol] | several | - | (WP_086939839.1 and WP_086939841.1) or (WP_086938923.1 and WP_086939839.1 and WP_086939840.1 and WP_086939841.1) | -
2-O-alpha-mannosyl-D-glycerate transport via PEP:Pyr PTS (periplasm) | Phosphoenolpyruvate [cytosol] + 2(alpha-D-Mannosyl)-D-glycerate [periplasm] => 2(alpha-D-Mannosyl-6-phosphate)-D-glycerate [cytosol] + Pyruvate [cytosol] | several | - | WP_086938312.1 and WP_086939840.1 and WP_086939841.1 | -
Methanol reversible transport via diffusion (periplasm) | Methanol [periplasm] <=> Methanol [cytosol] | several | - | none (spontaneous) | -
L-methionine transport via ABC system (periplasm) | ATP [cytosol] + H2O [cytosol] + L-Methionine [periplasm] => ADP [cytosol] + H+ [cytosol] + L-Methionine [cytosol] + Phosphate [cytosol] | several | - | (WP_086939044.1 and WP_086939045.1) or (WP_086939044.1 and WP_086939045.1 and WP_086939046.1) or (WP_086938637.1 and WP_086938638.1 and WP_086938639.1 and WP_086938640.1) | -
Manganese (Mn+2) transport in via proton symport (periplasm) | H+ [periplasm] + Mn2+ [periplasm] => H+ [cytosol] + Mn2+ [cytosol] | several | - | WP_086939872.1 | -
Methanesulfonate transport via ABC system (periplasm) | ATP [cytosol] + H2O [cytosol] + Methanesulfonate [periplasm] => ADP [cytosol] + H+ [cytosol] + Methanesulfonate [cytosol] + Phosphate [cytosol] | several | - | - | -
Nitrogen exchange, diffusion (periplasm) | Nitrogen [periplasm] <=> Nitrogen [cytosol] | several | - | - | -
Nicotinic acid uptake (periplasm) | Nicotinate [periplasm] => Nicotinate [cytosol] | several | - | - | -
NMN permease (periplasm) | NMN [periplasm] => NMN [cytosol] | several | - | WP_086937470.1 | -
Phosphatidate transport via ABC system (n-C12:0, periplasm) | ATP [cytosol] + H2O [cytosol] + 1,2-didodecanoyl-sn-glycerol 3-phosphate [cytosol] => ADP [cytosol] + H+ [cytosol] + Phosphate [cytosol] + 1,2-didodecanoyl-sn-glycerol 3-phosphate [periplasm] | several | - | WP_086938466.1 or WP_086940366.1 | -
Phosphatidate transport via ABC system (n-C14:0, periplasm) | ATP [cytosol] + H2O [cytosol] + 1,2-ditetradecanoyl-sn-glycerol 3-phosphate [cytosol] => ADP [cytosol] + H+ [cytosol] + Phosphate [cytosol] + 1,2-ditetradecanoyl-sn-glycerol 3-phosphate [periplasm] | several | - | WP_086938466.1 or WP_086940366.1 | -
Phosphatidate transport via ABC system (n-C14:1, periplasm) | ATP [cytosol] + H2O [cytosol] + 1,2-ditetradec-7-enoyl-sn-glycerol 3-phosphate [cytosol] => ADP [cytosol] + H+ [cytosol] + Phosphate [cytosol] + 1,2-ditetradec-7-enoyl-sn-glycerol 3-phosphate [periplasm] | several | - | WP_086938466.1 or WP_086940366.1 | -
Phosphatidate transport via ABC system (n-C16:0, periplasm) | ATP [cytosol] + H2O [cytosol] + 1,2-dihexadecanoyl-sn-glycerol 3-phosphate [cytosol] => ADP [cytosol] + H+ [cytosol] + Phosphate [cytosol] + 1,2-dihexadecanoyl-sn-glycerol 3-phosphate [periplasm] | several | - | WP_086938466.1 or WP_086940366.1 | -
Phosphatidate transport via ABC system (n-C16:1, periplasm) | ATP [cytosol] + H2O [cytosol] + 1,2-dihexadec-9-enoyl-sn-glycerol 3-phosphate [cytosol] => ADP [cytosol] + H+ [cytosol] + Phosphate [cytosol] + 1,2-dihexadec-9-enoyl-sn-glycerol 3-phosphate [periplasm] | several | - | WP_086938466.1 or WP_086940366.1 | -
Phosphatidate transport via ABC system (n-C18:0, periplasm) | ATP [cytosol] + H2O [cytosol] + 1,2-dioctadecanoyl-sn-glycerol 3-phosphate [cytosol] => ADP [cytosol] + H+ [cytosol] + Phosphate [cytosol] + 1,2-dioctadecanoyl-sn-glycerol 3-phosphate [periplasm] | several | - | WP_086938466.1 or WP_086940366.1 | -
Phosphatidate transport via ABC system (n-C18:1, periplasm) | ATP [cytosol] + H2O [cytosol] + 1,2-dioctadec-11-enoyl-sn-glycerol 3-phosphate [cytosol] => ADP [cytosol] + H+ [cytosol] + Phosphate [cytosol] + 1,2-dioctadec-11-enoyl-sn-glycerol 3-phosphate [periplasm] | several | - | WP_086938466.1 or WP_086940366.1 | -
Phosphatidylethanolamine transport via ABC system (n-C12:0, periplasm) | ATP [cytosol] + H2O [cytosol] + Phosphatidylethanolamine (didodecanoyl, n-C12:0) [cytosol] => ADP [cytosol] + H+ [cytosol] + Phosphate [cytosol] + Phosphatidylethanolamine (didodecanoyl, n-C12:0) [periplasm] | several | - | WP_086937837.1 or WP_086938466.1 or WP_086940366.1 | -
Phosphatidylethanolamine transport via ABC system (n-C14:0, periplasm) | ATP [cytosol] + H2O [cytosol] + Phosphatidylethanolamine (ditetradecanoyl, n-C14:0) [cytosol] => ADP [cytosol] + H+ [cytosol] + Phosphate [cytosol] + Phosphatidylethanolamine (ditetradecanoyl, n-C14:0) [periplasm] | several | - | WP_086938466.1 or WP_086940366.1 | -
Phosphatidylethanolamine transport via ABC system (n-C14:1, periplasm) | ATP [cytosol] + H2O [cytosol] + Phosphatidylethanolamine (ditetradec-7-enoyl, n-C14:1) [cytosol] => ADP [cytosol] + H+ [cytosol] + Phosphate [cytosol] + Phosphatidylethanolamine (ditetradec-7-enoyl, n-C14:1) [periplasm] | several | - | WP_086938466.1 or WP_086940366.1 | -
Phosphatidylethanolamine transport via ABC system (n-C16:0, periplasm) | ATP [cytosol] + H2O [cytosol] + Phosphatidylethanolamine (dihexadecanoyl, n-C16:0) [cytosol] => ADP [cytosol] + H+ [cytosol] + Phosphate [cytosol] + Phosphatidylethanolamine (dihexadecanoyl, n-C16:0) [periplasm] | several | - | WP_086937837.1 or WP_086938466.1 or WP_086940366.1 | -
Phosphatidylethanolamine transport via ABC system (n-C16:1, periplasm) | ATP [cytosol] + H2O [cytosol] + Phosphatidylethanolamine (dihexadec-9enoyl, n-C16:1) [cytosol] => ADP [cytosol] + H+ [cytosol] + Phosphate [cytosol] + Phosphatidylethanolamine (dihexadec-9enoyl, n-C16:1) [periplasm] | several | - | WP_086937837.1 or WP_086938466.1 or WP_086940366.1 | -
Phosphatidylethanolamine transport via ABC system (n-C18:0, periplasm) | ATP [cytosol] + H2O [cytosol] + Phosphatidylethanolamine (dioctadecanoyl, n-C18:0) [cytosol] => ADP [cytosol] + H+ [cytosol] + Phosphate [cytosol] + Phosphatidylethanolamine (dioctadecanoyl, n-C18:0) [periplasm] | several | - | WP_086937837.1 or WP_086938466.1 or WP_086940366.1 | -
Phosphatidylethanolamine transport via ABC system (n-C18:1, periplasm) | ATP [cytosol] + H2O [cytosol] + Phosphatidylethanolamine (dioctadec-11-enoyl, n-C18:1) [cytosol] => ADP [cytosol] + H+ [cytosol] + Phosphate [cytosol] + Phosphatidylethanolamine (dioctadec-11-enoyl, n-C18:1) [periplasm] | several | - | WP_086937837.1 or WP_086938466.1 or WP_086940366.1 | -
Phosphatidylglycerol transport via ABC system (n-C12:0, periplasm) | ATP [cytosol] + H2O [cytosol] + Phosphatidylglycerol (didodecanoyl, n-C12:0) [cytosol] => ADP [cytosol] + H+ [cytosol] + Phosphate [cytosol] + Phosphatidylglycerol (didodecanoyl, n-C12:0) [periplasm] | several | - | WP_086938466.1 or WP_086940366.1 | -
Phosphatidylglycerol transport via ABC system (n-C14:0, periplasm) | ATP [cytosol] + H2O [cytosol] + Phosphatidylglycerol (ditetradecanoyl, n-C14:0) [cytosol] => ADP [cytosol] + H+ [cytosol] + Phosphate [cytosol] + Phosphatidylglycerol (ditetradecanoyl, n-C14:0) [periplasm] | several | - | WP_086938466.1 or WP_086940366.1 | -
Phosphatidylglycerol transport via ABC system (n-C14:1, periplasm) | ATP [cytosol] + H2O [cytosol] + Phosphatidylglycerol (ditetradec-7-enoyl, n-C14:1) [cytosol] => ADP [cytosol] + H+ [cytosol] + Phosphate [cytosol] + Phosphatidylglycerol (ditetradec-7-enoyl, n-C14:1) [periplasm] | several | - | WP_086938466.1 or WP_086940366.1 | -
Phosphatidylglycerol transport via ABC system (n-C16:0, periplasm) | ATP [cytosol] + H2O [cytosol] + Phosphatidylglycerol (dihexadecanoyl, n-C16:0) [cytosol] => ADP [cytosol] + H+ [cytosol] + Phosphate [cytosol] + Phosphatidylglycerol (dihexadecanoyl, n-C16:0) [periplasm] | several | - | WP_086938466.1 or WP_086940366.1 | -
Phosphatidylglycerol transport via ABC system (n-C16:1, periplasm) | ATP [cytosol] + H2O [cytosol] + Phosphatidylglycerol (dihexadec-9-enoyl, n-C16:1) [cytosol] => ADP [cytosol] + H+ [cytosol] + Phosphate [cytosol] + Phosphatidylglycerol (dihexadec-9-enoyl, n-C16:1) [periplasm] | several | - | WP_086938466.1 or WP_086940366.1 | -
Phosphatidylglycerol transport via ABC system (n-C18:0, periplasm) | ATP [cytosol] + H2O [cytosol] + Phosphatidylglycerol (dioctadecanoyl, n-C18:0) [cytosol] => ADP [cytosol] + H+ [cytosol] + Phosphate [cytosol] + Phosphatidylglycerol (dioctadecanoyl, n-C18:0) [periplasm] | several | - | WP_086938466.1 or WP_086940366.1 | -
Phosphatidylglycerol transport via ABC system (n-C18:1, periplasm) | ATP [cytosol] + H2O [cytosol] + Phosphatidylglycerol (dioctadec-11-enoyl, n-C18:1) [cytosol] => ADP [cytosol] + H+ [cytosol] + Phosphate [cytosol] + Phosphatidylglycerol (dioctadec-11-enoyl, n-C18:1) [periplasm] | several | - | WP_086938466.1 or WP_086940366.1 | -
Phosphatidylglycerophosphate transport via ABC system (n-C12:0, periplasm) | ATP [cytosol] + H2O [cytosol] + Phosphatidylglycerophosphate (didodecanoyl, n-C12:0) [cytosol] => ADP [cytosol] + H+ [cytosol] + Phosphate [cytosol] + Phosphatidylglycerophosphate (didodecanoyl, n-C12:0) [periplasm] | several | - | WP_086937837.1 or WP_086938466.1 or WP_086940366.1 | -
Phosphatidylglycerophosphate transport via ABC system (n-C14:0, periplasm) | ATP [cytosol] + H2O [cytosol] + Phosphatidylglycerophosphate (ditetradecanoyl, n-C14:0) [cytosol] => ADP [cytosol] + H+ [cytosol] + Phosphate [cytosol] + Phosphatidylglycerophosphate (ditetradecanoyl, n-C14:0) [periplasm] | several | - | WP_086938466.1 or WP_086940366.1 | -
Phosphatidylglycerophosphate transport via ABC system (n-C14:1, periplasm) | ATP [cytosol] + H2O [cytosol] + Phosphatidylglycerophosphate (ditetradec-7-enoyl, n-C14:1) [cytosol] => ADP [cytosol] + H+ [cytosol] + Phosphate [cytosol] + Phosphatidylglycerophosphate (ditetradec-7-enoyl, n-C14:1) [periplasm] | several | - | WP_086938466.1 or WP_086940366.1 | -
Phosphatidylglycerophosphate transport via ABC system (n-C16:0, periplasm) | ATP [cytosol] + H2O [cytosol] + Phosphatidylglycerophosphate (dihexadecanoyl, n-C16:0) [cytosol] => ADP [cytosol] + H+ [cytosol] + Phosphate [cytosol] + Phosphatidylglycerophosphate (dihexadecanoyl, n-C16:0) [periplasm] | several | - | WP_086937837.1 or WP_086938466.1 or WP_086940366.1 | -
Phosphatidylglycerophosphate transport via ABC system (n-C16:1, periplasm) | ATP [cytosol] + H2O [cytosol] + Phosphatidylglycerophosphate (dihexadec-9-enoyl, n-C16:1) [cytosol] => ADP [cytosol] + H+ [cytosol] + Phosphate [cytosol] + Phosphatidylglycerophosphate (dihexadec-9-enoyl, n-C16:1) [periplasm] | several | - | WP_086937837.1 or WP_086938466.1 or WP_086940366.1 | -
Phosphatidylglycerophosphate transport via ABC system (n-C18:0, periplasm) | ATP [cytosol] + H2O [cytosol] + Phosphatidylglycerophosphate (dioctadecanoyl, n-C18:0) [cytosol] => ADP [cytosol] + H+ [cytosol] + Phosphate [cytosol] + Phosphatidylglycerophosphate (dioctadecanoyl, n-C18:0) [periplasm] | several | - | WP_086937837.1 or WP_086938466.1 or WP_086940366.1 | -
Phosphatidylglycerophosphate transport via ABC system (n-C18:1, periplasm) | ATP [cytosol] + H2O [cytosol] + Phosphatidylglycerophosphate (dioctadec-11-enoyl, n-C18:1) [cytosol] => ADP [cytosol] + H+ [cytosol] + Phosphate [cytosol] + Phosphatidylglycerophosphate (dioctadec-11-enoyl, n-C18:1) [periplasm] | several | - | WP_086937837.1 or WP_086938466.1 or WP_086940366.1 | -
Pantothenate sodium symporter (periplasm) | Sodium [periplasm] + (R)-Pantothenate [periplasm] => Sodium [cytosol] + (R)-Pantothenate [cytosol] | several | - | WP_086938101.1 | -
H+/Propionate symporter (periplasm) | H+ [periplasm] + Propionate (n-C3:0) [periplasm] => H+ [cytosol] + Propionate (n-C3:0) [cytosol] | several | - | WP_086938090.1 | -
Na+/Propionate symporter (periplasm) | Sodium [periplasm] + Propionate (n-C3:0) [periplasm] => Sodium [cytosol] + Propionate (n-C3:0) [cytosol] | several | - | WP_086938090.1 or WP_086939445.1 | -
3-phenylpropionate transport via proton symport, reversible (periplasm) | H+ [periplasm] + Phenylpropanoate [periplasm] <=> H+ [cytosol] + Phenylpropanoate [cytosol] | several | - | WP_086938093.1 | -
L-proline transport via ABC system (periplasm) | ATP [cytosol] + H2O [cytosol] + L-Proline [periplasm] => ADP [cytosol] + H+ [cytosol] + Phosphate [cytosol] + L-Proline [cytosol] | several | - | (WP_086939333.1 and WP_086939334.1 and WP_086939335.1) or (WP_086938637.1 and WP_086938638.1 and WP_086938639.1 and WP_086938640.1) | -
L-Prolinylglycine (Pro-Gly) transport via ABC system (periplasm) | ATP [cytosol] + H2O [cytosol] + L-Prolinylglycine [periplasm] => ADP [cytosol] + H+ [cytosol] + Phosphate [cytosol] + L-Prolinylglycine [cytosol] | several | - | (WP_086939240.1 and WP_086939241.1 and WP_086940015.1 and WP_086940016.1 and WP_086940530.1) or (WP_086939240.1 and WP_086940015.1 and WP_086940016.1 and WP_086940529.1 and WP_086940530.1) | -
Na+/Proline-L symporter (periplasm) | Sodium [periplasm] + L-Proline [periplasm] => Sodium [cytosol] + L-Proline [cytosol] | several | - | WP_086939445.1 | -
Putrescine transport via ABC system (periplasm) | ATP [cytosol] + H2O [cytosol] + Putrescine [periplasm] => ADP [cytosol] + H+ [cytosol] + Phosphate [cytosol] + Putrescine [cytosol] | several | 3.6.3.31 | WP_086940383.1 or (WP_086938642.1 and WP_086938643.1 and WP_086938644.1 and WP_086938645.1) | -
Pyridoxamine import | Pyridoxamine [periplasm] => Pyridoxamine [cytosol] | several | - | - | -
Pyruvate transport via sodium symport | Sodium [periplasm] + Pyruvate [periplasm] => Sodium [cytosol] + Pyruvate [cytosol] | several | - | WP_086938090.1 | -
Salmochelin S4 transport via ABC system periplasm | ATP [cytosol] + H2O [cytosol] + Salmochelin-S4 [cytosol] => ADP [cytosol] + H+ [cytosol] + Phosphate [cytosol] + Salmochelin-S4 [periplasm] | several | - | WP_086939350.1 | -
Salicin transport via PEPPyr  periplasm | Phosphoenolpyruvate [cytosol] + Salicin [periplasm] => Pyruvate [cytosol] + Salicin 6-phosphate [cytosol] | several | - | WP_086938536.1 and WP_086938538.1 and WP_086939768.1 | -
L-serine reversible transport via proton symport (periplasm) | H+ [periplasm] + L-Serine [periplasm] <=> H+ [cytosol] + L-Serine [cytosol] | several | - | WP_086940571.1 | -
L-serine via sodium symport (periplasm) | Sodium [periplasm] + L-Serine [periplasm] => Sodium [cytosol] + L-Serine [cytosol] | several | - | WP_086938194.1 | -
D-tartrate transport via proton symport (3 H) (periplasm) | 3 H+ [periplasm] + D-tartrate [periplasm] => 3 H+ [cytosol] + D-tartrate [cytosol] | several | - | WP_086938106.1 | -
Taurine transport via ABC system (periplasm) | ATP [cytosol] + H2O [cytosol] + Taurine [periplasm] => ADP [cytosol] + H+ [cytosol] + Phosphate [cytosol] + Taurine [cytosol] | several | 3.6.3.36 | - | -
Thiamine transport via ABC system (periplasm) | ATP [cytosol] + H2O [cytosol] + Thiamin [periplasm] => ADP [cytosol] + H+ [cytosol] + Phosphate [cytosol] + Thiamin [cytosol] | several | - | WP_086939642.1 and WP_086939643.1 and WP_086939670.1 | -
Toluene transport via diffusion | Toluene [periplasm] <=> Toluene [cytosol] | several | - | - | -
Trehalose transport via PEP:Pyr PTS (periplasm) | Phosphoenolpyruvate [cytosol] + Trehalose [periplasm] => Pyruvate [cytosol] + Alpha,alpha'-Trehalose 6-phosphate [cytosol] | several | 2.7.1.69 | - | -
L-tyrosine reversible transport via proton symport (periplasm) | H+ [periplasm] + L-Tyrosine [periplasm] <=> H+ [cytosol] + L-Tyrosine [cytosol] | several | - | WP_086938802.1 | -
Urea transport via facilitate diffusion (periplasm) | Urea [periplasm] <=> Urea [cytosol] | several | - | WP_086941157.1 | -
L-valine transport via ABC system (periplasm) | ATP [cytosol] + H2O [cytosol] + L-Valine [periplasm] => ADP [cytosol] + H+ [cytosol] + Phosphate [cytosol] + L-Valine [cytosol] | several | - | WP_086938637.1 and WP_086938638.1 and WP_086938639.1 and WP_086938640.1 | -
L-valine reversible transport via proton symport (periplasm) | H+ [periplasm] + L-Valine [periplasm] <=> H+ [cytosol] + L-Valine [cytosol] | several | - | WP_086940640.1 | -
Arsenate reversible transport via symport (periplasm) | H+ [periplasm] + Arsenate [periplasm] <=> Arsenate [cytosol] + H+ [cytosol] | several | - | - | -
Arsenate transporter via sodium antiport (periplasm) | Arsenate [cytosol] + Sodium [periplasm] => Sodium [cytosol] + Arsenate [periplasm] | several | - | WP_086940451.1 | -
L-cysteine export via ABC system (cytoplasm to periplasm) | ATP [cytosol] + L-Cysteine [cytosol] + H2O [cytosol] => ADP [cytosol] + H+ [cytosol] + Phosphate [cytosol] + L-Cysteine [periplasm] | several | 3.6.3.21 | WP_086938005.1 and WP_086938006.1 | -
L-cysteine uptake via ABC system (periplasm) | ATP [cytosol] + H2O [cytosol] + L-Cysteine [periplasm] => ADP [cytosol] + L-Cysteine [cytosol] + H+ [cytosol] + Phosphate [cytosol] | several | 3.6.3.21 | WP_086937699.1 and WP_086937700.1 and WP_086937701.1 | -
L-cysteine export via facilitated transport | L-Cysteine [cytosol] => L-Cysteine [periplasm] | several | - | WP_086940038.1 | -
D-arabinose transport via proton symport (periplasm) | H+ [periplasm] + D Arabinose [periplasm] => H+ [cytosol] + D Arabinose [cytosol] | several | - | WP_086937690.1 | -
D-arabinose transport via proton antiport (periplasm) | H+ [periplasm] + D Arabinose [cytosol] => H+ [cytosol] + D Arabinose [periplasm] | several | - | WP_086939774.1 | -
Formate transport via proton symport (uptake only, periplasm) | Formate [periplasm] + H+ [periplasm] => Formate [cytosol] + H+ [cytosol] | several | - | WP_086937472.1 | -
Formate transport via diffusion (cytoplasm to periplasm) | Formate [cytosol] => Formate [periplasm] | several | - | WP_086937472.1 | -
Oxalate:Formate antiporter (periplasm) | Formate [cytosol] + Oxalate [periplasm] <=> Oxalate [cytosol] + Formate [periplasm] | several | - | WP_086940661.1 | -
Lactose transport via proton aniport (periplasm) | Lactose [cytosol] + H+ [periplasm] => H+ [cytosol] + Lactose [periplasm] | several | - | WP_086938270.1 or WP_086938940.1 | -
Lactose transport via proton symport (periplasm) | H+ [periplasm] + Lactose [periplasm] <=> H+ [cytosol] + Lactose [cytosol] | several | - | - | -
Spermidine transport via ABC system (periplasm) | ATP [cytosol] + H2O [cytosol] + Spermidine [periplasm] => ADP [cytosol] + H+ [cytosol] + Phosphate [cytosol] + Spermidine [cytosol] | several | 3.6.3.31 | WP_086938642.1 and WP_086938643.1 and WP_086938644.1 and WP_086938645.1 | -
Spermidine transport out via proton antiport (periplasm) | Spermidine [cytosol] + H+ [periplasm] => H+ [cytosol] + Spermidine [periplasm] | several | - | WP_086939409.1 | -
L-threonine efflux transport via proton antiport (periplasm) | L-Threonine [cytosol] + H+ [periplasm] => H+ [cytosol] + L-Threonine [periplasm] | several | - | WP_086938350.1 | -
L-threonine  via sodium symport (periplasm) | Sodium [periplasm] + L-Threonine [periplasm] => Sodium [cytosol] + L-Threonine [cytosol] | several | - | WP_086938194.1 | -